Organism: Miscanthus sinensis
Source: MapMan bin assignment (PLAZA 5.0)

Cytosolic (3):
Misin02G446300, Misin13G048600, Misin01G436500

Peroxisomal (3):
Misin11G253700, Misin12G269900, Misin11G253600

Subgroup 3 (1):
Misin05G258800

MapMan bin: Polyamine metabolism > polyamine degradation > FAD-dependent polyamine oxidase activities
Identifier: 8.5.2
Parent bin: Polyamine metabolism > polyamine degradation
Child terms with annotated genes: Polyamine metabolism > polyamine degradation > FAD-dependent polyamine oxidase activities > cytosolic polyamine oxidase (PAO1) (3); Polyamine metabolism > polyamine degradation > FAD-dependent polyamine oxidase activities > peroxisomal polyamine oxidase (PAO2/3/4) (3); Polyamine metabolism > polyamine degradation > FAD-dependent polyamine oxidase activities > polyamine oxidase (PAO5) (1)
